EMBL GEMs Bosea vaviloviae Vaf18: Transport, Outer Membrane
Organism: Bosea vaviloviae Vaf18
28 reactions and 8 genes.
The model file names no subsystems; reactions are grouped by the subsystem or pathway that their identifiers have in BiGG, VMH, KEGG or MetaCyc, so a group may be only a fragment of its pathway.

reaction | equation | compartment | EC | gene rule | PMID
3MBtex: 3-methylbutanoic acid transport via diffusion (extracellular to periplasm) | 3-Methylbutanoic acid [extracellular space] <-> 3-Methylbutanoic acid [periplasm] | several | - | WP_069691856.1 or WP_069692160.1 | -
3OXOADPt_ex: 3OXOADPt LPAREN ex RPAREN | 3-Oxoadipate [extracellular space] <-> 3-Oxoadipate [periplasm] | several | - | - | -
4HBALDtex: 4-hydroxybenzaldehyde transport via diffusion (extracellular to periplasm) | 4-Hydroxybenzaldehyde [extracellular space] <-> 4-Hydroxybenzaldehyde [periplasm] | several | - | WP_069691856.1 or WP_069692160.1 | -
4HBZtex: 4-Hydroxybenzoate transport (extracellular) | 4-Hydroxybenzoate [extracellular space] <-> 4-Hydroxybenzoate [periplasm] | several | - | WP_069691856.1 or WP_069692160.1 | -
ADNtex: Adenosine transport via diffusion (extracellular to periplasm) | Adenosine [extracellular space] <-> Adenosine [periplasm] | several | - | - | -
ASO4tex: Arsenate transporter (extracellular to periplasm) | Arsenate [extracellular space] <-> Arsenate [periplasm] | several | - | WP_069691856.1 or WP_069692160.1 | -
BZALtex: Benzaldehyde transport via diffusion (Extra-organism to periplasm) | Benzaldehyde [periplasm] <-> Benzaldehyde [extracellular space] | several | - | WP_069691856.1 or WP_069692160.1 | -
BZtex: Benzoate transport via diffusion (extracellular to periplasm) | Benzoate [extracellular space] <-> Benzoate [periplasm] | several | - | WP_069691856.1 or WP_069692160.1 | -
CHOLS_ex: CHOLS LPAREN ex RPAREN | Choline sulfate [extracellular space] <-> Choline sulfate [periplasm] | several | - | - | -
CRO4tex: Cromate transport via diffusion (extracellular to periplasm) | Chromate [extracellular space] <-> Chromate [periplasm] | several | - | WP_069691856.1 or WP_069692160.1 | -
DDCAtexi: Fatty acid (dodecanoate) transport via facilitated irreversible diffusion (extracellular to periplasm) | Dodecanoate (n-C12:0) [extracellular space] -> Dodecanoate (n-C12:0) [periplasm] | several | - | WP_069691170.1 | -
FEENTERtonex: Fe-enterobactin transport via ton system (extracellular) | Fe-enterobactin [extracellular space] + H+ [periplasm] -> H+ [cytosol] + Fe-enterobactin [periplasm] | several | - | - | -
HDCAtexi: Hexadecanoate transport via facilitated irreversible diffusion (extracellular to periplasm) | Hexadecanoate (n-C16:0) [extracellular space] -> Hexadecanoate (n-C16:0) [periplasm] | several | - | WP_069691170.1 | -
HDCEAtexi: Hexadecenoate transport via facilitated irreversible diffusion (extracellular to periplasm) | Hexadecenoate (n-C16:1) [extracellular space] -> Hexadecenoate (n-C16:1) [periplasm] | several | - | WP_069691170.1 | -
HPAtex: 4-hydroxyphenylacetate transport via diffusion (extracellular to periplasm) | 4-Hydroxyphenylacetate [extracellular space] <-> 4-Hydroxyphenylacetate [periplasm] | several | - | WP_069690720.1 | -
K2L4Atex: KDO(2)-lipid IV A transport via vector (periplasm to extracellular) | KDO(2)-lipid IV(A) [periplasm] -> KDO(2)-lipid IV(A) [extracellular space] | several | - | - | -
OCDCAtexi: Octadecanoate transport via facilitated irreversible diffusion (extracellular to periplasm) | Octadecanoate (n-C18:0) [extracellular space] -> Octadecanoate (n-C18:0) [periplasm] | several | - | WP_069691170.1 | -
OCDCEAtexi: Octadecenoate (n-C18:1) transport via facilitated irreversible diffusion (extracellular to periplasm) | Octadecenoate (n-C18:1) [extracellular space] -> Octadecenoate (n-C18:1) [periplasm] | several | - | WP_069691170.1 | -
OXFOtex: Oxalate:Formate antiporter (extracellular to periplasm) | Oxalate [extracellular space] <-> Oxalate [periplasm] | several | - | WP_069691856.1 or WP_069692160.1 | -
SALCHS4FEtonex: Salmochelin S4 Fe III transport via ton system extracellular | H+ [periplasm] + Salmochelin-S4-Fe-III [extracellular space] -> H+ [cytosol] + Salmochelin-S4-Fe-III [periplasm] | several | - | - | -
TOLtex: Toluene  outer membrane porin transport | Toluene [extracellular space] <-> Toluene [periplasm] | several | - | WP_069691856.1 or WP_069692160.1 | -
TTDCAtexi: Tetradecanoate transport via facilitated irreversible diffusion (extracellular to periplasm) | Tetradecanoate (n-C14:0) [extracellular space] -> Tetradecanoate (n-C14:0) [periplasm] | several | - | WP_069691170.1 | -
TTDCEAtexi: Tetradecenoate transport via facilitated irreversible diffusion (extracellular to periplasm) | Tetradecenoate (n-C14:1) [extracellular space] -> Tetradecenoate (n-C14:1) [periplasm] | several | - | WP_069691170.1 | -
URItex: Uridine transport via diffusion (extracellular to periplasm) | Uridine [extracellular space] <-> Uridine [periplasm] | several | - | - | -
NOVBCNtex: Novobiocin transport via diffusion (extracellular to periplasm) | Novobiocin [extracellular space] <-> Novobiocin [periplasm] | several | - | none (spontaneous) | -
NOVBCNtpp: Novobiocin transport via TolC system | H+ [periplasm] + Novobiocin [periplasm] -> H+ [cytosol] + Novobiocin [extracellular space] | several | - | (WP_069689452.1 and WP_069689453.1 and WP_069691873.1) or (WP_069689452.1 and WP_069691309.1 and WP_069691873.1) | -
RFAMPtex: Rifampin transport via diffusion (extracellular to periplasm) | Rifampin [extracellular space] <-> Rifampin [periplasm] | several | - | none (spontaneous) | -
RFAMPtpp: Rifampin transport via TolC system | H+ [periplasm] + Rifampin [periplasm] -> H+ [cytosol] + Rifampin [extracellular space] | several | - | (WP_069689452.1 and WP_069689453.1 and WP_069691873.1) or (WP_069689452.1 and WP_069691309.1 and WP_069691873.1) | -